Pathway: Base excision repair - Paracoccus yeei
KEGG pathway pye03410
Organism: Paracoccus yeei (Prokaryotes > Bacteria > Alphaproteobacteria > Paracoccus)
Projected from a reference pathway through KEGG orthologs, so not all of it need apply to this organism.
Class: Genetic Information Processing > Replication and repair

Base excision repair (BER) is the predominant DNA damage repair pathway for the processing of small base lesions, derived from oxidation and alkylation damages. BER is normally defined as DNA repair initiated by lesion-specific DNA glycosylases and completed by either of the two sub-pathways: short-patch BER where only one nucleotide is replaced and long-patch BER where 2-13 nucleotides are replaced. Each sub-pathway of BER relies on the formation of protein complexes that assemble at the site of the DNA lesion and facilitate repair in a coordinated fashion. This process of complex formation appears to provide an increase in specificity and efficiency to the BER pathway, thereby facilitating the maintenance of genome integrity by preventing the accumulation of highly toxic repair intermediates.

## Genes
* nth (A6J80_04910): endonuclease III [K10773; EC 3.2.2.-, 4.2.99.18]
* A6J80_15180: uracil-DNA glycosylase [K03648; EC 3.2.2.27]
* A6J80_07420: A/G-specific adenine glycosylase [K03575; EC 3.2.2.31]
* A6J80_09140: DNA-3-methyladenine glycosylase [K03652; EC 3.2.2.21]
* A6J80_04700: bifunctional DNA-formamidopyrimidine glycosylase/DNA-(apurinic or apyrimidinic site) lyase [K10563; EC 3.2.2.23, 4.2.99.18]
* A6J80_18815: DNA-3-methyladenine glycosylase 2 family protein [K01247; EC 3.2.2.21]
* A6J80_07280: DNA-3-methyladenine glycosylase I [K01246; EC 3.2.2.20]
* A6J80_02320: uracil-DNA glycosylase [K21929; EC 3.2.2.27]
* A6J80_08135: uracil-DNA glycosylase [K21929; EC 3.2.2.27]
* A6J80_08945: exodeoxyribonuclease III [K01142; EC 3.1.11.2]
* xth (A6J80_15740): exodeoxyribonuclease III [K01142; EC 3.1.11.2]
* A6J80_05360: DNA polymerase I [K02335; EC 2.7.7.7]
* recJ (A6J80_05490): single-stranded-DNA-specific exonuclease RecJ [K07462; EC 3.1.-.-]
* A6J80_17985: NAD-dependent DNA ligase LigA [K01972; EC 6.5.1.2]
